Organism: Polaribacter glomeratus. Proteins placed by automatic annotation (unreviewed entries).

Sub-pathway: lipid IV(A) from (3R)-3-hydroxytetradecanoyl-[acyl-carrier-protein] and UDP-N-acetyl-alpha-D-glucosamine
Step 2 of 6: UDP-3-O-acyl-N-acetylglucosamine deacetylase (EC 3.5.1.108); 3-hydroxyacyl-[acyl-carrier-protein] dehydratase (EC 4.2.1.59). Genes: fabZ (BTO16_03370, A0A2S7WW04)
  a UDP-3-O-[(3R)-3-hydroxyacyl]-N-acetyl-alpha-D-glucosamine + H2O = a UDP-3-O-[(3R)-3-hydroxyacyl]-alpha-D-glucosamine + acetate [RHEA:67816]
  a (3R)-hydroxyacyl-[ACP] = a (2E)-enoyl-[ACP] + H2O [RHEA:13097]
Step 6 of 6: tetraacyldisaccharide 4'-kinase (EC 2.7.1.130). Genes: lpxK (BTO16_07425, A0A2S7WY06)
  a lipid A disaccharide + ATP = a lipid IVA + ADP + H(+) [RHEA:67840]

Pathway: lipid IV(A) biosynthesis (glycolipid biosynthesis) in Polaribacter glomeratus.
